MapMan bin: Chromatin organisation > chromatin structure > DNA bending
Species: Salvia bowleyana
Database: MapMan bin assignment (PLAZA 5.0)
Identifier: 12.1.3
Parent bin: Chromatin organisation > chromatin structure
Child terms with annotated genes: Chromatin organisation > chromatin structure > DNA bending > architectural protein (HMG-B) (9)

Chromatin organisation > chromatin structure > DNA bending > architectural protein (HMG-B) (9):
- SalBow6G4983
- SalBow2G1580
- SalBow1G2286
- SalBow1G6205
- SalBow8G0560
- SalBow7G1352
- SalBow8G1768
- SalBow7G4546
- SalBow5G0590
